Organism: Pararhodospirillum oryzae. Proteins placed by automatic annotation (unreviewed entries).

Sub-pathway: pyridoxal 5'-phosphate from pyridoxine 5'-phosphate
Step 1 of 1: pyridoxal 5'-phosphate synthase (EC 1.4.3.5). Genes: pdxH (ROR02_14520, A0A512H7A8)
  pyridoxine 5'-phosphate + O2 = pyridoxal 5'-phosphate + H2O2 [RHEA:15149]
  pyridoxamine 5'-phosphate + O2 + H2O = pyridoxal 5'-phosphate + H2O2 + NH4(+) [RHEA:15817]

Pathway: pyridoxal 5'-phosphate salvage (cofactor metabolism) in Pararhodospirillum oryzae.
